One subsystem of EMBL GEMs Desulfovibrio inopinatus DSM 10711, a genome-scale metabolic model of Desulfovibrio inopinatus DSM 10711: 56 reactions and 22 genes.
The model file names no subsystems; reactions are grouped by the subsystem or pathway that their identifiers have in BiGG, VMH, KEGG or MetaCyc, so a group may be only a fragment of its pathway.

1. KDO(2)-Lipid IV(A) 3-O-deacetylase (n-C14:0) (extracellular membrane)
   H2O + KDO(2)-lipid IV(A) -> H+ + 3-hydroxy tetradecanoate (n-C14:0) + KDO(2)-lipid IV(B)  (extracellular space)
   Genes: WP_051261615.1

2. 3-deoxy -D-manno-octulosonic -acid 8-phosphate synthase, EC 2.5.1.55
   D-Arabinose 5-phosphate + H2O + Phosphoenolpyruvate -> 3-Deoxy-D-manno-octulosonate 8-phosphate + Phosphate  (cytosol)
   Genes: WP_027185710.1

3. 3-deoxy-manno-octulosonate-8-phosphatase, EC 3.1.3.45
   H2O + 3-Deoxy-D-manno-octulosonate 8-phosphate -> 3-Deoxy-D-manno-2-octulosonate + Phosphate  (cytosol)
   Genes: WP_051261554.1

4. 3-deoxy-manno-octulosonate cytidylyltransferase, EC 2.7.7.38
   CTP + 3-Deoxy-D-manno-2-octulosonate -> CMP-3-deoxy-D-manno-octulosonate + Diphosphate  (cytosol)
   Genes: WP_084448688.1

5. 3-deoxy-D-manno-octulosonic acid transferase, EC 2.4.99.12
   CMP-3-deoxy-D-manno-octulosonate + 2,3,2'3'-Tetrakis(beta-hydroxymyristoyl)-D-glucosaminyl-1,6-beta-D-glucosamine 1,4'-bisphosphate -> CMP + H+ + KDO-lipid IV(A)  (cytosol)
   Genes: WP_051261602.1

6. 3-deoxy-D-manno-octulosonic acid transferase, EC 2.4.99.13
   CMP-3-deoxy-D-manno-octulosonate + KDO-lipid IV(A) -> CMP + H+ + KDO(2)-lipid IV(A)  (cytosol)
   Genes: WP_051261602.1

7. Endotoxin Synthesis (lauroyl transferase), EC 2.3.1.241
   Dodecanoyl-ACP (n-C12:0ACP) + KDO(2)-lipid IV(A) -> Acyl carrier protein + KDO(2)-lipid IV(A) with laurate  (cytosol)
   Genes: WP_027183897.1

8. UDP-N-acetylglucosamine acyltransferase, EC 2.3.1.129
   (R)-3-Hydroxytetradecanoyl-[acyl-carrier protein] + UDP-N-acetyl-D-glucosamine <-> Acyl carrier protein + UDP-3-O-(3-hydroxytetradecanoyl)-N-acetylglucosamine  (cytosol)
   Genes: WP_027185015.1

9. UDP-3-O-acetylglucosamine deacetylase, EC 3.5.1.108
   H2O + UDP-3-O-(3-hydroxytetradecanoyl)-N-acetylglucosamine -> Acetate + UDP-3-O-(3-hydroxytetradecanoyl)-D-glucosamine  (cytosol)

10. UDP-3-O-(3-hydroxymyristoyl)glucosamine acyltransferase, EC 2.3.1.191
   (R)-3-Hydroxytetradecanoyl-[acyl-carrier protein] + UDP-3-O-(3-hydroxytetradecanoyl)-D-glucosamine -> Acyl carrier protein + H+ + UDP-2,3-bis(3-hydroxytetradecanoyl)glucosamine  (cytosol)

11. Lipid A disaccaride synthase, EC 2.4.1.182
   2,3-Bis(3-hydroxytetradecanoyl)-beta-D-glucosaminyl 1-phosphate + UDP-2,3-bis(3-hydroxytetradecanoyl)glucosamine -> H+ + Lipid A Disaccharide + UDP  (cytosol)

12. Tetraacyldisaccharide 4'kinase, EC 2.7.1.130
   ATP + Lipid A Disaccharide -> ADP + H+ + 2,3,2'3'-Tetrakis(beta-hydroxymyristoyl)-D-glucosaminyl-1,6-beta-D-glucosamine 1,4'-bisphosphate  (cytosol)

13. UDP-sugar hydrolase, EC 3.6.1.54
   H2O + UDP-2,3-bis(3-hydroxytetradecanoyl)glucosamine -> 2 H+ + 2,3-Bis(3-hydroxytetradecanoyl)-beta-D-glucosaminyl 1-phosphate + UMP  (cytosol)

14. Endotoxin Synthesis (myristoyl transferase), EC 2.3.1.243
   KDO(2)-lipid IV(A) with laurate + Myristoyl-ACP (n-C14:0ACP) -> Acyl carrier protein + KDO(2)-lipid (A)  (cytosol)

15. Heptosyltransferase I (LPS core synthesis), EC 2.4
   ADP-L-glycero-D-manno-heptose + KDO(2)-lipid (A) -> ADP + H+ + Heptosyl-kdo2-lipidA  (cytosol)
   Genes: WP_027185184.1

16. Heptosyltransferase II (LPS core synthesis), EC 2
   ADP-L-glycero-D-manno-heptose + Heptosyl-kdo2-lipidA -> ADP + H+ + Heptosyl-heptosyl-kdo2-lipidA  (cytosol)
   Genes: WP_027183915.1 or WP_027185184.1

17. Glucosyltransferase (LPS core synthesis) (glucosyl-(1->4Hep1)-heptosyl-(1->3)-heptosyl-(1->5)-kdo2-lipidA)
   Heptosyl-heptosyl-kdo2-lipidA + UDPglucose -> H+ + UDP + Glucosyl-heptosyl-heptosyl-kdo2-lipidA  (cytosol)
   Genes: WP_027184341.1

18. Heptosyltransferase (LPS core synthesis) (heptosyl-(1->3Hep2)-glucosyl-(1->4Hep1)-heptosyl-(1->3)-heptosyl-(1->5)-kdo2-lipidA)
   ADP-L-glycero-D-manno-heptose + Glucosyl-heptosyl-heptosyl-kdo2-lipidA -> ADP + H+ + Heptosyl-glucosyl-heptosyl-heptosyl-kdo2-lipidA  (cytosol)

19. Geobacter metallireucens modelified lipid A transport via ABC system (periplasm)
   ATP [cytosol] + H2O [cytosol] + Heptosyl-glucosyl-heptosyl-heptosyl-kdo2-lipidA [cytosol] -> ADP [cytosol] + H+ [cytosol] + Phosphate [cytosol] + Heptosyl-glucosyl-heptosyl-heptosyl-kdo2-lipidA [periplasm]
   Genes: WP_051261824.1

20. 4-amino-4-deoxy-L-arabinotransferase (LPS lipid A modification, periplasmic face of membrane))
   Undecaprenyl phosphate-4-amino-4-deoxy-L-arabinose + Heptosyl-glucosyl-heptosyl-heptosyl-kdo2-lipidA -> Undecaprenyl phosphate + 4-Amino-4-deoxy-L-arabinose modified core oligosaccharide lipid A (G. metallireducens, variant 1)  (periplasm)

21. G. metallireducens core lipid A transport via ABC system (periplasm to extracellular)
   ATP [cytosol] + H2O [cytosol] + 4-Amino-4-deoxy-L-arabinose modified core oligosaccharide lipid A (G. metallireducens, variant 1) [periplasm] -> ADP [cytosol] + H+ [cytosol] + Phosphate [cytosol] + 4-Amino-4-deoxy-L-arabinose modified core oligosaccharide lipid A (G. metallireducens, variant 1) [extracellular space]

22. Geobacter metallireducens Lipid A (variant 1) 3-O-deacetylase (n-C14:0) (extracellular membrane)
   H2O + 4-Amino-4-deoxy-L-arabinose modified core oligosaccharide lipid A (G. metallireducens, variant 1) -> H+ + 3-hydroxy tetradecanoate (n-C14:0) + 4-Amino-4-deoxy-L-arabinose modified core oligosaccharide lipid B (G. metallireducens, variant 1)  (extracellular space)
   Genes: WP_051261615.1

23. Undecaprenyl phosphate transport (cytoplasm to periplasm)
   Undecaprenyl phosphate [periplasm] -> Undecaprenyl phosphate [cytosol]

24. LPS heptose kinase I (LPS core synthesis)
   ATP + Heptosyl-heptosyl-kdo2-lipidA -> ADP + H+ + Phospho-heptosyl-heptosyl-kdo2-lipidA  (cytosol)

25. Heptosyltransferase III (LPS core synthesis)
   ADP-L-glycero-D-manno-heptose + Phospho-heptosyl-heptosyl-kdo2-lipidA -> ADP + H+ + Heptosyl-phospho-heptosyl-heptosyl-kdo2-lipidA  (cytosol)
   Genes: WP_027186101.1

26. LPS heptose kinase II (LPS core synthesis)
   ATP + Heptosyl-phospho-heptosyl-heptosyl-kdo2-lipidA -> ADP + H+ + Phospho-heptosyl-phospho-heptosyl-heptosyl-kdo2-lipidA  (cytosol)

27. 3-deoxy-D-manno-octulosonic acid transferase III (LPS core biosynthesis)
   CMP-3-deoxy-D-manno-octulosonate + Phospho-heptosyl-phospho-heptosyl-heptosyl-kdo2-lipidA -> CMP + H+ + Kdo-phospho-heptosyl-phospho-heptosyl-heptosyl-kdo2-lipidA  (cytosol)

28. Rhamnosyltransferase I (LPS core biosynthesis)
   DTDP-L-rhamnose + Kdo-phospho-heptosyl-phospho-heptosyl-heptosyl-kdo2-lipidA -> DTDP + H+ + Inner core oligosaccharide lipid A (E coli)  (cytosol)

29. Glucosyltransferase I (LPS core synthesis)
   Inner core oligosaccharide lipid A (E coli) + UDPglucose -> Glucosyl-inner core oligosaccharide lipid A + H+ + UDP  (cytosol)
   Genes: WP_027184161.1

30. Galactosyltransferase I (LPS core synthesis)
   Glucosyl-inner core oligosaccharide lipid A + UDPglucose -> Galactosyl-glucosyl-inner core oligosaccharide lipid A + H+ + UDP  (cytosol)

31. Glucosyltransferase II (LPS core synthesis)
   Galactosyl-glucosyl-inner core oligosaccharide lipid A + UDPglucose -> Glucosyl-galactosyl-glucosyl-inner core oligosaccharide lipid A + H+ + UDP  (cytosol)

32. Glucosyltransferase III (LPS core synthesis)
   Glucosyl-galactosyl-glucosyl-inner core oligosaccharide lipid A + UDPglucose -> Glucosyl-glucosyl-galactosyl-glucosyl-inner core oligosaccharide lipid A + H+ + UDP  (cytosol)

33. Heptosyltransferase IV (LPS core synthesis), EC 2.4.1.56
   ADP-L-glycero-D-manno-heptose + Glucosyl-glucosyl-galactosyl-glucosyl-inner core oligosaccharide lipid A -> ADP + Core oligosaccharide lipid A + H+  (cytosol)

34. Core oligosaccharide lipid A transport via ABC system (periplasm)
   ATP [cytosol] + Core oligosaccharide lipid A [cytosol] + H2O [cytosol] -> ADP [cytosol] + H+ [cytosol] + Phosphate [cytosol] + Core oligosaccharide lipid A [periplasm]
   Genes: WP_051261824.1

35. Core oligosaccharide lipid A transport via vector (periplasm to extracellular)
   Core oligosaccharide lipid A [periplasm] -> Core oligosaccharide lipid A [extracellular space]

36. O16 anitgen (x4) ligase (periplasm)
   Core oligosaccharide lipid A + (O16 antigen)x4 undecaprenyl diphosphate -> H+ + (O16 antigen)x4 core oligosaccharide lipid A + Undecaprenyl diphosphate  (periplasm)

37. O16 antigen (x4) core oligosaccharide lipid A transport (periplasm to extracellular)
   (O16 antigen)x4 core oligosaccharide lipid A [periplasm] -> (O16 antigen)x4 core oligosaccharide lipid A [extracellular space]

38. Lipid A transport via ABC system (periplasm)
   ATP [cytosol] + H2O [cytosol] + KDO(2)-lipid (A) [cytosol] -> ADP [cytosol] + H+ [cytosol] + Phosphate [cytosol] + KDO(2)-lipid (A) [periplasm]
   Genes: WP_051261824.1

39. Lipid A transport via ABC system (periplasm to extracellular)
   ATP [cytosol] + H2O [cytosol] + KDO(2)-lipid (A) [periplasm] -> ADP [cytosol] + H+ [cytosol] + Phosphate [cytosol] + KDO(2)-lipid (A) [extracellular space]

40. Lipid A 3-O-deacetylase (n-C14:0) (extracellular membrane)
   H2O + KDO(2)-lipid (A) -> H+ + 3-hydroxy tetradecanoate (n-C14:0) + KDO(2)-lipid (B)  (extracellular space)
   Genes: WP_051261615.1

41. Rhamanosyl-N-acetylglucosamyl-undecaprenyl diphosphate O-acetyltransferase (LPS O16 antigen biosynthesis)
   Acetyl-CoA + Rhamanosyl-N-acetylglucosamyl-undecaprenyl diphosphate -> O-acetyl-rhamanosyl-N-acetylglucosamyl-undecaprenyl diphosphate + CoA  (cytosol)

42. Glucosyltransferase I (LPS O16 antigen biosynthesis)
   O-acetyl-rhamanosyl-N-acetylglucosamyl-undecaprenyl diphosphate + UDPglucose -> Glucosyl-O-acetyl-rhamanosyl-N-acetylglucosamyl-undecaprenyl diphosphate + H+ + UDP  (cytosol)

43. Galactofuranosyltransferase (LPS O16 antigen biosynthesis)
   Glucosyl-O-acetyl-rhamanosyl-N-acetylglucosamyl-undecaprenyl diphosphate + UDP-D-galacto-1,4-furanose -> Galactofuranosyl-glucosyl-O-acetyl-rhamanosyl-N-acetylglucosamyl-undecaprenyl diphosphate + H+ + UDP  (cytosol)

44. Glucosyltransferase II (LPS O16 antigen biosynthesis)
   Galactofuranosyl-glucosyl-O-acetyl-rhamanosyl-N-acetylglucosamyl-undecaprenyl diphosphate + UDPglucose -> H+ + O16 antigen undecaprenyl diphosphate + UDP  (cytosol)

45. O16 antigen (flippase, cytoplasm to periplasm)
   O16 antigen undecaprenyl diphosphate [cytosol] -> O16 antigen undecaprenyl diphosphate [periplasm]

46. O16 antigen polymerase (periplasm)
   2 O16 antigen undecaprenyl diphosphate -> H+ + (O16 antigen)x2 undecaprenyl diphosphate + Undecaprenyl diphosphate  (periplasm)

47. O16 antigen polymerase (periplasm)
   (O16 antigen)x2 undecaprenyl diphosphate + O16 antigen undecaprenyl diphosphate -> H+ + (O16 antigen)x3 undecaprenyl diphosphate + Undecaprenyl diphosphate  (periplasm)

48. O16 antigen polymerase (periplasm)
   (O16 antigen)x3 undecaprenyl diphosphate + O16 antigen undecaprenyl diphosphate -> H+ + (O16 antigen)x4 undecaprenyl diphosphate + Undecaprenyl diphosphate  (periplasm)

49. Sedoheptulose 7-phosphate isomerase, EC 5.3.1.28
   Sedoheptulose 7-phosphate -> D-Glycero-D-manno-heptose 7-phosphate  (cytosol)
   Genes: WP_027184131.1 or WP_084448818.1

50. D-glycero-D-manno-heptose 7-phosphate kinase
   ATP + D-Glycero-D-manno-heptose 7-phosphate -> ADP + D-Glycero-D-manno-heptose 1,7-bisphosphate + H+  (cytosol)
   Genes: WP_034644203.1 or WP_051261278.1

51. D-glycero-D-manno-heptose 1,7-bisphosphate phosphatase
   D-Glycero-D-manno-heptose 1,7-bisphosphate + H2O -> D-Glycero-D-manno-heptose 1-phosphate + Phosphate  (cytosol)
   Genes: WP_027184015.1

52. D-glycero-D-manno-hepose 1-phosphate adenyltransferase, EC 2.7.7.70
   ATP + D-Glycero-D-manno-heptose 1-phosphate + H+ -> ADP-D-glycero-D-manno-heptose + Diphosphate  (cytosol)
   Genes: WP_034644203.1 or WP_051261278.1

53. ADP-D-glycero-D-manno-heptose epimerase, EC 5.1.3.20
   ADP-D-glycero-D-manno-heptose -> ADP-L-glycero-D-manno-heptose  (cytosol)
   Genes: WP_027183488.1 or WP_027186551.1

54. UDP-glucuronate C-4'' decarboxylase, EC 1.1.1.305
   NAD+ + UDP-D-glucuronate -> CO2 + NADH + UDP-4-keto-pyranose  (cytosol)

55. UDP-4''-ketopentose:UDP-4-amino-4-deoxy-L-arabinose aminotransferase, EC 2.6.1.87
   L-Glutamate + UDP-4-keto-pyranose <-> 2-Oxoglutarate + Uridine 5''-diphospho-{beta}-4-deoxy-4-amino-L-arabinose  (cytosol)
   Genes: WP_051261020.1 or WP_051261562.1

56. Transport (cytoplasm to periplasm)
   Undecaprenyl phosphate-4-amino-4-deoxy-L-arabinose [cytosol] -> Undecaprenyl phosphate-4-amino-4-deoxy-L-arabinose [periplasm]

Genes: WP_027183488.1, WP_027186551.1, WP_051261824.1, WP_027183897.1, WP_027184161.1, WP_027184341.1, WP_051261615.1, WP_034644203.1, WP_051261278.1, WP_027184015.1, WP_027185184.1, WP_027183915.1, WP_027186101.1, WP_084448688.1, WP_051261554.1, WP_027185710.1, WP_051261602.1, WP_027184131.1, WP_084448818.1, WP_027185015.1, WP_051261020.1, WP_051261562.1

Subsystem: Lipopolysaccharide Biosynthesis / Recycling